N(7)-methylguanine-tRNA biosynthesis in Streptococcus henryi

Class: tRNA modification. Proteins placed by automatic annotation (unreviewed entries).

Member: tRNA (guanine(46)-N(7))-methyltransferase (EC 2.1.1.33). Genes: trmB (SAMN02910293_01980, A0A1G6D539)
  guanosine(46) in tRNA + S-adenosyl-L-methionine = N(7)-methylguanosine(46) in tRNA + S-adenosyl-L-homocysteine [RHEA:42708]
